UMP biosynthesis via de novo pathway in Loa loa

Class: Pyrimidine metabolism. Proteins placed by automatic annotation (unreviewed entries).

Other members. Genes: LOAG_01247 (A0A1I7VR59)
